Organism: Ceratophyllum demersum
Source: MapMan bin assignment (PLAZA 5.0)

Genes assigned to this bin (1):
- CDE06G2558

MapMan bin: Photosynthesis > photophosphorylation > photosystem II > assembly > HCF244-OHP assembly factor complex > component OHP1
Identifier: 1.1.1.3.7.2
Parent bin: Photosynthesis > photophosphorylation > photosystem II > assembly > HCF244-OHP assembly factor complex
